L-phenylalanine biosynthesis in Parvularcula marina

Class: Amino-acid biosynthesis. Proteins placed by automatic annotation (unreviewed entries).

Sub-pathway: phenylpyruvate from prephenate
Step 1 of 1: prephenate dehydratase (EC 4.2.1.51). Genes: DX908_09780 (A0A371RJC0)
  prephenate + H(+) = 3-phenylpyruvate + CO2 + H2O [RHEA:21648]
